EMBL GEMs Bacillus aquimaris TF 12 TF12: Cysteine Metabolism
Organism: Bacillus aquimaris TF 12 TF12
12 reactions and 14 genes.
The model file names no subsystems; reactions are grouped by the subsystem or pathway that their identifiers have in BiGG, VMH, KEGG or MetaCyc, so a group may be only a fragment of its pathway.

reaction | equation | compartment | EC | gene rule | PMID
AMPTASECG: Alanyl aminopeptidase (cys-gly) | Cys-Gly + H2O → L-Cysteine + Glycine | cytosol | 3.4.13.18 | WP_064092459.1 or WP_064092845.1 | -
AHSERL4: Cysteine synthase  Thiosulfate | O-Acetyl-L-serine + Reduced thioredoxin + Thiosulfate ⇌ Acetate + L-Cysteine + H+ + Sulfite + Oxidized thioredoxin | cytosol | 2.5.1.47, 2.5.1.49, 4.2.99.8 | WP_064091715.1 | -
CYSDS: Cysteine Desulfhydrase | L-Cysteine + H2O → Hydrogen sulfide + Ammonium + Pyruvate | cytosol | 4.4.1.8 | WP_064092653.1 or WP_064093055.1 | -
CYSS: Cysteine synthase | O-Acetyl-L-serine + Hydrogen sulfide → Acetate + L-Cysteine + H+ | cytosol | 2.5.1.65 | WP_064092696.1 or WP_064093054.1 | -
CYSDSF: Cysteine desulfurase | L-Cysteine → L-Alanine + Sulfur | cytosol | - | WP_064092459.1 | -
CYSS_2: Cysteine synthase | O-Acetyl-L-serine + Hydrogen sulfide → Acetate + L-Cysteine | cytosol | 2.5.1.47, 2.5.1.65 | WP_064091715.1 | -
SADT2: Sulfate adenyltransferase | ATP + GTP + H2O + Sulfate → Adenosine 5'-phosphosulfate + GDP + Phosphate + Diphosphate | cytosol | 2.7.7.4 | WP_064091214.1 | -
ADSK: Adenylyl-sulfate kinase | Adenosine 5'-phosphosulfate + ATP → ADP + H+ + 3'-Phosphoadenylyl sulfate | cytosol | 2.7.1.25 | WP_064093187.1 | -
PAPSR: Phosphoadenylyl-sulfate reductase (thioredoxin) | 3'-Phosphoadenylyl sulfate + Reduced thioredoxin → 2 H+ + Adenosine 3',5'-bisphosphate + Sulfite + Oxidized thioredoxin | cytosol | 1.8.4.8 | WP_064092558.1 | -
BPNT: 3',5'-bisphosphate nucleotidase | H2O + Adenosine 3',5'-bisphosphate → AMP + Phosphate | cytosol | 3.1.3.7 | - | -
SERAT: Serine O-acetyltransferase | Acetyl-CoA + L-Serine ⇌ O-Acetyl-L-serine + CoA | cytosol | 2.3.1.30 | WP_064091197.1 or WP_064092240.1 | -
SLCYSS: O-acetyl-L-serine sulfhydrylase | O-Acetyl-L-serine + Thiosulfate → Acetate + S-Sulfo-L-cysteine | cytosol | 2.5.1.47 | WP_064091715.1 or WP_064093561.1 or WP_064093711.1 | -

Genes: WP_064093187.1, WP_064091715.1, WP_064092459.1, WP_064092845.1, WP_064092653.1, WP_064093055.1, WP_064092696.1, WP_064093054.1, WP_064092558.1, WP_064091214.1, WP_064091197.1, WP_064092240.1, WP_064093561.1, WP_064093711.1